Solute transport > carrier-mediated transport > MOP superfamily > MATE family
Oryza sativa Japonica Group, MapMan bin assignment (MapMan store resource 541)

Identifier: 24.2.4.1
Parent bin: Solute transport > carrier-mediated transport > MOP superfamily
Child terms with annotated genes: Solute transport > carrier-mediated transport > MOP superfamily > MATE family > metabolite transporter (DTX) (46); Solute transport > carrier-mediated transport > MOP superfamily > MATE family > metabolite transporter (EDS5) (1); Solute transport > carrier-mediated transport > MOP superfamily > MATE family > metal-citrate complex transporter (FRD) (8)

Solute transport > carrier-mediated transport > MOP superfamily > MATE family > metabolite transporter (DTX) (46):
LOC4341096, LOC4331884, LOC4349662, LOC4342209, LOC4348245, LOC4336717, LOC4334854, LOC9271191, LOC107276262, LOC4343318, LOC9269996, LOC_Os11g03500, LOC9271721, LOC9270049, LOC4333289, LOC4330303, LOC9270974, LOC4335602, LOC4352793, LOC4346338, LOC4324490, LOC4333291, LOC4343383, LOC107276046, LOC4342011,
LOC_Os10g37920, LOC4341093, LOC4334722, LOC4325491, LOC_Os12g03230, LOC4351382, LOC4333288, LOC4349644, LOC4331178, LOC4333501, LOC4347324, LOC107276484, LOC4345846, LOC4351384, LOC4348369, LOC4347624, LOC4341095, LOC4346253, LOC4348368, LOC4324144, LOC4333287

Solute transport > carrier-mediated transport > MOP superfamily > MATE family > metabolite transporter (EDS5) (1):
- LOC4328128 (protein DETOXIFICATION 46, chloroplastic)

Solute transport > carrier-mediated transport > MOP superfamily > MATE family > metal-citrate complex transporter (FRD) (8):
- LOC107275911 (protein DETOXIFICATION 42)
- LOC4332069 (protein DETOXIFICATION 42)
- LOC4347774 (protein DETOXIFICATION 45, chloroplastic)
- LOC4348274 (protein DETOXIFICATION 42)
- LOC4351269 (protein DETOXIFICATION 44, chloroplastic-like)
- LOC9271665 (protein DETOXIFICATION 45, chloroplastic)
- LOC_Os05g33910
- LOC_Os12g06050
